Oxidative phosphorylation in Maribrevibacterium harenarium

Class: Energy metabolism. Proteins placed by automatic annotation (unreviewed entries).

Member: cytochrome-c oxidase (EC 7.1.1.9). Genes: ccoN (FJM67_00465, A0A501X530)
  4 Fe(II)-[cytochrome c] + O2 + 8 H(+)(in) = 4 Fe(III)-[cytochrome c] + 2 H2O + 4 H(+)(out) [RHEA:11436]
Other members. Genes: ccoP (FJM67_00450, A0A501X593)
